Organism: Leptolyngbya iicbica LK. Proteins placed by automatic annotation (unreviewed entries).

Member: N-acetylmuramic acid 6-phosphate etherase (EC 4.2.1.126). Genes: murQ (DYY88_19120, A0A4Q7E2W8)
  N-acetyl-D-muramate 6-phosphate + H2O = N-acetyl-D-glucosamine 6-phosphate + (R)-lactate [RHEA:26410]

Pathway: N-acetylmuramate degradation (amino-sugar metabolism) in Leptolyngbya iicbica LK.
